A KEGG organism pathway
Organism: Pseudomonas fragi (Prokaryotes > Bacteria > other Gammaproteobacteria > Pseudomonas)
Genes are placed on KEGG's reference pathway by orthology. The organism may not use every step.

[Reaction sequence 1 (genes listed for only part of it)]
Step 1: D-Glyceraldehyde 3-phosphate + Pyruvate <=> 1-Deoxy-D-xylulose 5-phosphate. Pyruvate + D-Glyceraldehyde 3-phosphate <=> 1-Deoxy-D-xylulose 5-phosphate + CO2 (R05636, EC 2.2.1.7). Catalysed by 1-deoxy-D-xylulose-5-phosphate synthase: AV641_02815.
Step 2: 1-Deoxy-D-xylulose 5-phosphate => 2-C-Methyl-D-erythritol 4-phosphate. 2-C-Methyl-D-erythritol 4-phosphate + NADP+ <=> 1-Deoxy-D-xylulose 5-phosphate + NADPH + H+ (R05688, EC 1.1.1.267). Catalysed by 1-deoxy-D-xylulose-5-phosphate reductoisomerase: AV641_17910.
Step 3: 2-C-Methyl-D-erythritol 4-phosphate => 4-(Cytidine 5'-diphospho)-2-C-methyl-D-erythritol. 2-C-Methyl-D-erythritol 4-phosphate + CTP <=> 4-(Cytidine 5'-diphospho)-2-C-methyl-D-erythritol + Diphosphate (R05633, EC 2.7.7.60). Catalysed by 2-C-methyl-D-erythritol 4-phosphate cytidylyltransferase: ispD (AV641_17835).
Step 4: 4-(Cytidine 5'-diphospho)-2-C-methyl-D-erythritol => 2-Phospho-4-(cytidine 5'-diphospho)-2-C-methyl-D-erythritol. 4-(Cytidine 5'-diphospho)-2-C-methyl-D-erythritol + ATP <=> 2-Phospho-4-(cytidine 5'-diphospho)-2-C-methyl-D-erythritol + ADP (R05634, EC 2.7.1.148). Catalysed by 4-diphosphocytidyl-2-C-methyl-D-erythritol kinase: AV641_19155.
Step 5: 2-Phospho-4-(cytidine 5'-diphospho)-2-C-methyl-D-erythritol => 2-C-Methyl-D-erythritol 2,4-cyclodiphosphate. 2-Phospho-4-(cytidine 5'-diphospho)-2-C-methyl-D-erythritol <=> 2-C-Methyl-D-erythritol 2,4-cyclodiphosphate + CMP (R05637, EC 4.6.1.12). Catalysed by 2-C-methyl-D-erythritol 2,4-cyclodiphosphate synthase: ispF (AV641_17815).
Step 6: 2-C-Methyl-D-erythritol 2,4-cyclodiphosphate => 1-Hydroxy-2-methyl-2-butenyl 4-diphosphate. 2-C-Methyl-D-erythritol 2,4-cyclodiphosphate + 2 Reduced ferredoxin <=> 1-Hydroxy-2-methyl-2-butenyl 4-diphosphate + H2O + 2 Oxidized ferredoxin (R08689, EC 1.17.7.1). Catalysed by (E)-4-hydroxy-3-methylbut-2-enyl-diphosphate synthase: AV641_04635. Alternatively: 1-Hydroxy-2-methyl-2-butenyl 4-diphosphate + H2O + Oxidized flavodoxin <=> 2-C-Methyl-D-erythritol 2,4-cyclodiphosphate + Reduced flavodoxin (R10859, EC 1.17.7.3). Catalysed by (E)-4-hydroxy-3-methylbut-2-enyl-diphosphate synthase: AV641_04635.
Step 7: 1-Hydroxy-2-methyl-2-butenyl 4-diphosphate => Isopentenyl diphosphate. 1-Hydroxy-2-methyl-2-butenyl 4-diphosphate + 2 Reduced ferredoxin + 2 H+ <=> Isopentenyl diphosphate + 2 Oxidized ferredoxin + H2O (R05884, EC 1.17.7.4). Catalysed by 4-hydroxy-3-methylbut-2-en-1-yl diphosphate reductase: ispH (AV641_03645).
Step 8: Isopentenyl diphosphate <=> Dimethylallyl diphosphate. Reaction R01123. No gene is listed for this step.

[Reaction sequence 2]
Step 1: Dimethylallyl diphosphate + Isopentenyl diphosphate => Geranyl diphosphate. Dimethylallyl diphosphate + Isopentenyl diphosphate <=> Diphosphate + Geranyl diphosphate (R01658, EC 2.5.1.1). Catalysed by geranylgeranyl diphosphate synthase, type II: AV641_02820.
Step 2: Geranyl diphosphate + Isopentenyl diphosphate => trans,trans-Farnesyl diphosphate. Geranyl diphosphate + Isopentenyl diphosphate <=> Diphosphate + trans,trans-Farnesyl diphosphate (R02003, EC 2.5.1.10). Catalysed by geranylgeranyl diphosphate synthase, type II: AV641_02820.
Step 3: trans,trans-Farnesyl diphosphate + Isopentenyl diphosphate => Geranylgeranyl diphosphate. trans,trans-Farnesyl diphosphate + Isopentenyl diphosphate <=> Diphosphate + Geranylgeranyl diphosphate (R02061, EC 2.5.1.29). Catalysed by geranylgeranyl diphosphate synthase, type II: AV641_02820.

[Further reactions]
  Acetyl-CoA <=> Acetoacetyl-CoA. 2 Acetyl-CoA <=> CoA + Acetoacetyl-CoA (R00238, EC 2.3.1.9). Catalysed by acetyl-CoA C-acetyltransferase: AV641_09550, AV641_09570, AV641_10375, AV641_13560, AV641_19500, AV641_09690, AV641_11670, AV641_20155.
  (S)-3-Hydroxy-3-methylglutaryl-CoA <=> (R)-Mevalonate. (R)-Mevalonate + CoA + 2 NAD+ <=> (S)-3-Hydroxy-3-methylglutaryl-CoA + 2 NADH + 2 H+ (R02081, EC 1.1.1.88). Catalysed by hydroxymethylglutaryl-CoA reductase: AV641_12965.
  trans-Anhydromevalonate 5-phosphate => Isopentenyl phosphate. trans-Anhydromevalonate 5-phosphate <=> Isopentenyl phosphate + CO2 (R12895, EC 4.1.1.126). Catalysed by flavin prenyltransferase: AV641_02890.
  1-Hydroxy-2-methyl-2-butenyl 4-diphosphate => Dimethylallyl diphosphate. Dimethylallyl diphosphate + 2 Oxidized ferredoxin + H2O <=> 1-Hydroxy-2-methyl-2-butenyl 4-diphosphate + 2 Reduced ferredoxin + 2 H+ (R08210, EC 1.17.7.4). Catalysed by 4-hydroxy-3-methylbut-2-en-1-yl diphosphate reductase: ispH.
  trans,trans-Farnesyl diphosphate => di-trans,poly-cis-Undecaprenyl diphosphate. trans,trans-Farnesyl diphosphate + 8 Isopentenyl diphosphate <=> di-trans,poly-cis-Undecaprenyl diphosphate + 8 Diphosphate (R06447, EC 2.5.1.31). Catalysed by undecaprenyl diphosphate synthase: AV641_17920.
  trans,trans-Farnesyl diphosphate => all-trans-Octaprenyl diphosphate. trans,trans-Farnesyl diphosphate + 5 Isopentenyl diphosphate <=> all-trans-Octaprenyl diphosphate + 5 Diphosphate (R09248, EC 2.5.1.90). Catalysed by octaprenyl-diphosphate synthase: AV641_03585.

[Compounds on the reference map, across all species]
Pyruvate; Acetyl-CoA; D-Glyceraldehyde 3-phosphate; Isopentenyl diphosphate; Dimethylallyl diphosphate; Acetoacetyl-CoA; Geranyl diphosphate; Geranylgeranyl diphosphate; (S)-3-Hydroxy-3-methylglutaryl-CoA; (R)-Mevalonate; trans,trans-Farnesyl diphosphate; (R)-5-Phosphomevalonate; (2E,6E)-Farnesol; (R)-5-Diphosphomevalonate; all-trans-Hexaprenyl diphosphate; cis-1,4-Polyisoprene; 2-trans,6-trans-Farnesal; all-trans-Nonaprenyl diphosphate; all-trans-Octaprenyl diphosphate; all-trans-Heptaprenyl diphosphate; Protein C-terminal S-farnesyl-L-cysteine; di-trans,poly-cis-Undecaprenyl diphosphate; Protein C-terminal S-farnesyl-L-cysteine methyl ester; Phytyl diphosphate; ditrans,polycis-Polyprenyl diphosphate; Polyprenol; 2-C-Methyl-D-erythritol 4-phosphate; 4-(Cytidine 5'-diphospho)-2-C-methyl-D-erythritol; 2-Phospho-4-(cytidine 5'-diphospho)-2-C-methyl-D-erythritol; 1-Deoxy-D-xylulose 5-phosphate; 2-C-Methyl-D-erythritol 2,4-cyclodiphosphate; 1-Hydroxy-2-methyl-2-butenyl 4-diphosphate; Isoprene; 2-cis,6-trans-Farnesyl diphosphate; all-trans-Decaprenyl diphosphate; trans,octacis-Decaprenyl diphosphate; Farnesylcysteine; 2-cis,6-cis-Farnesyl diphosphate; tritrans,heptacis-Undecaprenyl diphosphate; trans,polycis-Polyprenyl diphosphate; S-Farnesyl protein; trans,trans-Farnesyl phosphate; Isopentenyl phosphate; (R)-Mevalonate 3-phosphate; (R)-Mevalonate 3,5-bisphosphate; trans-Anhydromevalonate 5-phosphate

This pathway is Terpenoid backbone biosynthesis - Pseudomonas fragi.
KEGG pathway pfz00900
Class: Metabolism > Metabolism of terpenoids and polyketides

Terpenoids, also known as isoprenoids, are a large class of natural products consisting of isoprene (C5) units. There are two biosynthetic pathways, the mevalonate pathway and the non-mevalonate pathway or the MEP/DOXP pathway, for the terpenoid building blocks: isopentenyl diphosphate (IPP) and dimethylallyl diphosphate (DMAPP). The action of prenyltransferases then generates higher-order building blocks: geranyl diphosphate (GPP), farsenyl diphosphate (FPP), and geranylgeranyl diphosphate (GGPP), which are the precursors of monoterpenoids (C10), sesquiterpenoids (C15), and diterpenoids (C20), respectively. Condensation of these building blocks gives rise to the precursors of sterols (C30) and carotenoids (C40). The MEP/DOXP pathway is absent in higher animals and fungi, but in green plants the MEP/DOXP and mevalonate pathways co-exist in separate cellular compartments. The MEP/DOXP pathway, operating in the plastids, is responsible for the formation of essential oil monoterpenes and linalyl acetate, some sesquiterpenes, diterpenes, and carotenoids and phytol. The mevalonate pathway, operating in the cytosol, gives rise to triterpenes, sterols, and most sesquiterpenes.

[Related pathways]
  Glycolysis / Gluconeogenesis; Ubiquinone and other terpenoid-quinone biosynthesis; Cysteine and methionine metabolism
